Target: GCAT
Organism: Homo sapiens
Evidence: text mining, prediction, high-throughput screens or automatic expansion of pathway diagrams; not curated as such by hand
Identifier: O75600
Protein name: 2-amino-3-ketobutyrate coenzyme A ligase, mitochondrial

Text-mined or predicted regulation:
1. Transcription factors without a cited paper, each regulates transcription of GCAT: CTCF, E2F4, FOXP1, HNF4A [PAZAR, DoRothEA confidence D]

Intercellular roles and location: intracellular